pyruvate fermentation to (S)-lactate

Organism: Zea mays Oh7B
Source: MaizeGDB_E2P2_Oh7B E2P2 pathway table (computationally predicted pathway/genome database)

Identifier: PWY-5481
Synonyms: pyruvic acid fermentation to L-lactic acid
Pathway class: Pyruvate Fermentation to Lactate
Evidence in the reference record: computational

Summary (from the reference record of this pathway):
Pyruvate, the final product of glycolysis, is often converted to lactate in the absence of oxygen. The reaction helps the organism alleviate excess of reducing power in the form of NADH. The enzyme catalyzing this reaction, lactate dehydrogenase, is found in most organisms, including both prokaryotes and eukaryotes. Although there is evidence for protein with similarity to lactate dehydrogenase in Arabidopsis, the biochemical activity and biological importance of this enzyme has not been characterized in this species. But, there is evidence that lactose dehydrogenase transcripts are up-regulated in other plant species, such as tomato, under anoxic conditions. An accompanying rise in lactate dehydrogenase activity occurs under these conditions [PMID 9426593]. pyruvate, the final product of glycolysis, is often converted to lactate in the absence of oxygen. The reaction helps the organism alleviate excess of reducing power in the form of NADH. The enzyme catalyzing this reaction, lactate dehydrogenase, is found in most organisms, including both prokaryotes and eukaryotes.

Reaction steps:
1. pyruvate + NADH + H+ <=> (S)-lactate + NAD+ (EC 1.1.1.27; L-LACTATE-DEHYDROGENASE-RXN)
   enzyme: L-lactate dehydrogenase, encoded by Zm00038ab233830, Zm00038ab233840

Genes (2): Zm00038ab233830, Zm00038ab233840
